ROS detoxification in Serratia marcescens subsp marcescens Db11
Subsystem of AGORA2 Serratia marcescens subsp marcescens Db11, a genome-scale metabolic model of Serratia marcescens subsp marcescens Db11, version 2.01. It holds 3 reactions and 6 genes.

reaction | equation | compartment | EC | gene rule | PMID
SPODM: Superoxide Dismutase | 2 H+ + 2 superoxide => Hydrogen peroxide + O2 | cytosol | 1.15.1.1 | g.245248.CDS.4229 or g.245248.CDS.1074 or g.245248.CDS.1601 | -
THIORDXi: hydrogen peroxide reductase (thioredoxin) | Hydrogen peroxide + Reduced thioredoxin => 2 H2O + Oxidized thioredoxin | cytosol | 1.11.1.7 | g.245248.CDS.4056 | -
r0010: Hydrogen-Peroxide:Hydrogen-Peroxide Oxidoreductase Ec:1.11.1.6 | 2 Hydrogen peroxide => 2 H2O + O2 | cytosol | 1.11.1.6 | (g.245248.CDS.2378 or g.245248.CDS.2746) or (g.245248.CDS.2746 or g.245248.CDS.2378) | -